A KEGG organism pathway
Organism: Sulfitobacter sp. SK012 (Prokaryotes > Bacteria > Alphaproteobacteria > Sulfitobacter)
Derived from the reference map by orthology, which does not show that the pathway is active here.

Reaction sequence 1:
1) Pyruvate + Thiamin diphosphate => 2-(alpha-Hydroxyethyl)thiamine diphosphate. Pyruvate + Thiamin diphosphate <=> 2-(alpha-Hydroxyethyl)thiamine diphosphate + CO2 (R00014, EC 1.2.4.1). Catalysed by pyruvate dehydrogenase E1 component subunit alpha: pdhA (C1J03_13980); pyruvate dehydrogenase E1 component subunit beta: C1J03_13985.
2) 2-(alpha-Hydroxyethyl)thiamine diphosphate + Enzyme N6-(lipoyl)lysine <=> [Dihydrolipoyllysine-residue acetyltransferase] S-acetyldihydrolipoyllysine + Thiamin diphosphate (R03270, EC 1.2.4.1). Catalysed by pyruvate dehydrogenase E1 component subunit alpha: pdhA; pyruvate dehydrogenase E1 component subunit beta: C1J03_13985.
3) [Dihydrolipoyllysine-residue acetyltransferase] S-acetyldihydrolipoyllysine => Acetyl-CoA + Enzyme N6-(dihydrolipoyl)lysine. Acetyl-CoA + Enzyme N6-(dihydrolipoyl)lysine <=> CoA + [Dihydrolipoyllysine-residue acetyltransferase] S-acetyldihydrolipoyllysine (R02569, EC 2.3.1.12). Catalysed by pyruvate dehydrogenase E2 component (dihydrolipoyllysine-residue acetyltransferase): C1J03_23995, C1J03_13990.
  Alternative to steps 1-3: Pyruvate => Acetyl-CoA. Pyruvate + CoA + NAD+ <=> Acetyl-CoA + CO2 + NADH + H+ (R00209, EC 1.2.1.104). Catalysed by pyruvate dehydrogenase E1 component subunit alpha: pdhA; pyruvate dehydrogenase E1 component subunit beta: C1J03_13985; dihydrolipoyl dehydrogenase: lpdA (C1J03_07160), lpdA (C1J03_24350), lpdA (C1J03_13890), lpdA (C1J03_18255); pyruvate dehydrogenase E2 component (dihydrolipoyllysine-residue acetyltransferase): C1J03_23995, C1J03_13990.
4) Enzyme N6-(dihydrolipoyl)lysine <=> Enzyme N6-(lipoyl)lysine. Enzyme N6-(dihydrolipoyl)lysine + NAD+ <=> Enzyme N6-(lipoyl)lysine + NADH + H+ (R07618, EC 1.8.1.4). Catalysed by dihydrolipoyl dehydrogenase: lpdA.

Reaction sequence 2:
1) Octanoyl-[acp] => [Lipoyl-carrier protein E2]-N6-octanoyl-L-lysine. Octanoyl-[acp] + Lipoyl-carrier protein E2 <=> [Lipoyl-carrier protein E2]-N6-octanoyl-L-lysine + Acyl-carrier protein (R12427, EC 2.3.1.181). Catalysed by lipoyl(octanoyl) transferase: C1J03_15850.
2) [Lipoyl-carrier protein E2]-N6-octanoyl-L-lysine => Enzyme N6-(dihydrolipoyl)lysine. [Lipoyl-carrier protein E2]-N6-octanoyl-L-lysine + [Fe-S] cluster scaffold protein carrying a [4Fe-4S]2+ cluster + 2 S-Adenosyl-L-methionine + 2 Reduced [2Fe-2S] ferredoxin + 8 H+ <=> Enzyme N6-(dihydrolipoyl)lysine + [Fe-S] cluster scaffold protein + 2 Hydrogen sulfide + 4 Fe2+ + 2 L-Methionine + 2 5'-Deoxyadenosine + 2 Oxidized [2Fe-2S] ferredoxin (R12423, EC 2.8.1.8). Catalysed by lipoyl synthase: lipA (C1J03_12665).
3) From the substrate of step 1: Octanoyl-[acp] => [Glycine cleavage system H]-N6-octanoyl-L-lysine. Octanoyl-[acp] + Glycine cleavage system H <=> [Glycine cleavage system H]-N6-octanoyl-L-lysine + Acyl-carrier protein (R12428, EC 2.3.1.181). Catalysed by lipoyl(octanoyl) transferase: C1J03_15850.
4) [Glycine cleavage system H]-N6-octanoyl-L-lysine => Dihydrolipoylprotein. [Glycine cleavage system H]-N6-octanoyl-L-lysine + [Fe-S] cluster scaffold protein carrying a [4Fe-4S]2+ cluster + 2 S-Adenosyl-L-methionine + 2 Reduced [2Fe-2S] ferredoxin + 8 H+ <=> Dihydrolipoylprotein + [Fe-S] cluster scaffold protein + 2 Hydrogen sulfide + 4 Fe2+ + 2 L-Methionine + 2 5'-Deoxyadenosine + 2 Oxidized [2Fe-2S] ferredoxin (R12424, EC 2.8.1.8). Catalysed by lipoyl synthase: lipA.

Reaction sequence 3:
1) Glycine + Lipoylprotein <=> [Protein]-S8-aminomethyldihydrolipoyllysine + CO2 (R03425, EC 1.4.4.2). Catalysed by glycine cleavage system P protein (glycine dehydrogenase): gcvP (C1J03_01225).
2) [Protein]-S8-aminomethyldihydrolipoyllysine + Tetrahydrofolate <=> Dihydrolipoylprotein + 5,10-Methylenetetrahydrofolate + Ammonia (R04125, EC 2.1.2.10). Catalysed by glycine cleavage system T protein (aminomethyltransferase): C1J03_14670, C1J03_14625, gcvT (C1J03_01215).
3) Dihydrolipoylprotein <=> Lipoylprotein. Dihydrolipoylprotein + NAD+ <=> Lipoylprotein + NADH + H+ (R03815, EC 1.8.1.4). Catalysed by dihydrolipoyl dehydrogenase: lpdA.
4) From the substrate of step 2: Glycine + Tetrahydrofolate => Ammonia + 5,10-Methylenetetrahydrofolate. Glycine + Tetrahydrofolate + NAD+ <=> 5,10-Methylenetetrahydrofolate + Ammonia + CO2 + NADH + H+ (R01221, EC 1.4.1.27). Catalysed by glycine cleavage system P protein (glycine dehydrogenase): gcvP; dihydrolipoyl dehydrogenase: lpdA; glycine cleavage system T protein (aminomethyltransferase): C1J03_14670, C1J03_14625, gcvT; glycine cleavage system H protein: gcvH (C1J03_20210), gcvH (C1J03_01220).

Further reactions:
  Links Enzyme N6-(dihydrolipoyl)lysine + 2-Methylpropanoyl-CoA and [Dihydrolipoyllysine-residue (2-methylpropanoyl)transferase] S-(2-methylpropanoyl)dihydrolipoyllysine. 2-Methylpropanoyl-CoA + Enzyme N6-(dihydrolipoyl)lysine <=> CoA + [Dihydrolipoyllysine-residue (2-methylpropanoyl)transferase] S-(2-methylpropanoyl)dihydrolipoyllysine (R02662, EC 2.3.1.168). Catalysed by 2-oxoisovalerate dehydrogenase E2 component (dihydrolipoyl transacylase): C1J03_24345.
  Links Enzyme N6-(dihydrolipoyl)lysine + (S)-2-Methylbutanoyl-CoA and [Dihydrolipoyllysine-residue (2-methylpropanoyl)transferase] S-(2-methylbutanoyl)dihydrolipoyllysine. (S)-2-Methylbutanoyl-CoA + Enzyme N6-(dihydrolipoyl)lysine <=> CoA + [Dihydrolipoyllysine-residue (2-methylpropanoyl)transferase] S-(2-methylbutanoyl)dihydrolipoyllysine (R03174, EC 2.3.1.168). Catalysed by 2-oxoisovalerate dehydrogenase E2 component (dihydrolipoyl transacylase): C1J03_24345.
  Links Enzyme N6-(dihydrolipoyl)lysine + 3-Methylbutanoyl-CoA and [Dihydrolipoyllysine-residue (2-methylpropanoyl)transferase] S-(3-methylbutanoyl)dihydrolipoyllysine. 3-Methylbutanoyl-CoA + Enzyme N6-(dihydrolipoyl)lysine <=> CoA + [Dihydrolipoyllysine-residue (2-methylpropanoyl)transferase] S-(3-methylbutanoyl)dihydrolipoyllysine (R04097, EC 2.3.1.168). Catalysed by 2-oxoisovalerate dehydrogenase E2 component (dihydrolipoyl transacylase): C1J03_24345.
  2-Oxoglutarate + Thiamin diphosphate => 3-Carboxy-1-hydroxypropyl-ThPP. 2-Oxoglutarate + Thiamin diphosphate <=> 3-Carboxy-1-hydroxypropyl-ThPP + CO2 (R00621, EC 1.2.4.2). Catalysed by 2-oxoglutarate dehydrogenase E1 component: sucA (C1J03_18235).
  3-Carboxy-1-hydroxypropyl-ThPP + Enzyme N6-(lipoyl)lysine <=> [Dihydrolipoyllysine-residue succinyltransferase] S-succinyldihydrolipoyllysine + Thiamin diphosphate (R03316, EC 1.2.4.2). Catalysed by 2-oxoglutarate dehydrogenase E1 component: sucA.
  Links Thiamin diphosphate + 3-Methyl-2-oxobutanoic acid and 2-Methyl-1-hydroxypropyl-ThPP. 3-Methyl-2-oxobutanoic acid + Thiamin diphosphate <=> 2-Methyl-1-hydroxypropyl-ThPP + CO2 (R07599, EC 1.2.4.4). Catalysed by 2-oxoisovalerate dehydrogenase E1 component subunit alpha: C1J03_24335; 2-oxoisovalerate dehydrogenase E1 component subunit beta: C1J03_24340; 2-oxoisovalerate dehydrogenase E1 component: pdhA (C1J03_23990), C1J03_13040.
  Links 2-Methyl-1-hydroxypropyl-ThPP + Enzyme N6-(lipoyl)lysine and Thiamin diphosphate + [Dihydrolipoyllysine-residue (2-methylpropanoyl)transferase] S-(2-methylpropanoyl)dihydrolipoyllysine. 2-Methyl-1-hydroxypropyl-ThPP + Enzyme N6-(lipoyl)lysine <=> [Dihydrolipoyllysine-residue (2-methylpropanoyl)transferase] S-(2-methylpropanoyl)dihydrolipoyllysine + Thiamin diphosphate (R07600, EC 1.2.4.4). Catalysed by 2-oxoisovalerate dehydrogenase E1 component subunit alpha: C1J03_24335; 2-oxoisovalerate dehydrogenase E1 component subunit beta: C1J03_24340; 2-oxoisovalerate dehydrogenase E1 component: pdhA, C1J03_13040.
  Links Thiamin diphosphate + 4-Methyl-2-oxopentanoate and 3-Methyl-1-hydroxybutyl-ThPP. 4-Methyl-2-oxopentanoate + Thiamin diphosphate <=> 3-Methyl-1-hydroxybutyl-ThPP + CO2 (R07601, EC 1.2.4.4). Catalysed by 2-oxoisovalerate dehydrogenase E1 component subunit alpha: C1J03_24335; 2-oxoisovalerate dehydrogenase E1 component subunit beta: C1J03_24340; 2-oxoisovalerate dehydrogenase E1 component: pdhA, C1J03_13040.
  Links 3-Methyl-1-hydroxybutyl-ThPP + Enzyme N6-(lipoyl)lysine and Thiamin diphosphate + [Dihydrolipoyllysine-residue (2-methylpropanoyl)transferase] S-(3-methylbutanoyl)dihydrolipoyllysine. 3-Methyl-1-hydroxybutyl-ThPP + Enzyme N6-(lipoyl)lysine <=> [Dihydrolipoyllysine-residue (2-methylpropanoyl)transferase] S-(3-methylbutanoyl)dihydrolipoyllysine + Thiamin diphosphate (R07602, EC 1.2.4.4). Catalysed by 2-oxoisovalerate dehydrogenase E1 component subunit alpha: C1J03_24335; 2-oxoisovalerate dehydrogenase E1 component subunit beta: C1J03_24340; 2-oxoisovalerate dehydrogenase E1 component: pdhA, C1J03_13040.
  Links Thiamin diphosphate + (S)-3-Methyl-2-oxopentanoic acid and 2-Methyl-1-hydroxybutyl-ThPP. (S)-3-Methyl-2-oxopentanoic acid + Thiamin diphosphate <=> 2-Methyl-1-hydroxybutyl-ThPP + CO2 (R07603, EC 1.2.4.4). Catalysed by 2-oxoisovalerate dehydrogenase E1 component subunit alpha: C1J03_24335; 2-oxoisovalerate dehydrogenase E1 component subunit beta: C1J03_24340; 2-oxoisovalerate dehydrogenase E1 component: pdhA, C1J03_13040.
  Links 2-Methyl-1-hydroxybutyl-ThPP + Enzyme N6-(lipoyl)lysine and Thiamin diphosphate + [Dihydrolipoyllysine-residue (2-methylpropanoyl)transferase] S-(2-methylbutanoyl)dihydrolipoyllysine. 2-Methyl-1-hydroxybutyl-ThPP + Enzyme N6-(lipoyl)lysine <=> [Dihydrolipoyllysine-residue (2-methylpropanoyl)transferase] S-(2-methylbutanoyl)dihydrolipoyllysine + Thiamin diphosphate (R07604, EC 1.2.4.4). Catalysed by 2-oxoisovalerate dehydrogenase E1 component subunit alpha: C1J03_24335; 2-oxoisovalerate dehydrogenase E1 component subunit beta: C1J03_24340; 2-oxoisovalerate dehydrogenase E1 component: pdhA, C1J03_13040.
  [Dihydrolipoyllysine-residue succinyltransferase] S-glutaryldihydrolipoyllysine => Enzyme N6-(dihydrolipoyl)lysine + Glutaryl-CoA. Glutaryl-CoA + Enzyme N6-(dihydrolipoyl)lysine <=> CoA + [Dihydrolipoyllysine-residue succinyltransferase] S-glutaryldihydrolipoyllysine (R02571, EC 2.3.1.61). Catalysed by 2-oxoglutarate dehydrogenase E2 component (dihydrolipoamide succinyltransferase): C1J03_18240.
  [Dihydrolipoyllysine-residue succinyltransferase] S-succinyldihydrolipoyllysine => Succinyl-CoA + Enzyme N6-(dihydrolipoyl)lysine. Succinyl-CoA + Enzyme N6-(dihydrolipoyl)lysine <=> CoA + [Dihydrolipoyllysine-residue succinyltransferase] S-succinyldihydrolipoyllysine (R02570, EC 2.3.1.61). Catalysed by 2-oxoglutarate dehydrogenase E2 component (dihydrolipoamide succinyltransferase): C1J03_18240.

This pathway is Lipoic acid metabolism - Sulfitobacter sp. SK012.
KEGG pathway sulz00785
Class: Metabolism > Metabolism of cofactors and vitamins

Modules complete in this genome:
  Glycine cleavage system (M00621)
  Pyruvate oxidation, pyruvate => acetyl-CoA (M00307)
  Lipoic acid biosynthesis, plants and bacteria, octanoyl-ACP => dihydrolipoyl-E2/H (M00881)
